A KEGG organism pathway
Organism: Edwardsiella sp. LADL05-105 (Prokaryotes > Bacteria > Enterobacteria > Edwardsiella)
Projected from a reference pathway through KEGG orthologs, so not all of it need apply to this organism.

Reaction sequence 1
(1) Pyruvate + Thiamin diphosphate => 2-(alpha-Hydroxyethyl)thiamine diphosphate. Pyruvate + Thiamin diphosphate <=> 2-(alpha-Hydroxyethyl)thiamine diphosphate + CO2 (R00014, EC 1.2.4.1). Catalysed by pyruvate dehydrogenase E1 component: aceE (AAZ33_03130).
(2) 2-(alpha-Hydroxyethyl)thiamine diphosphate + Enzyme N6-(lipoyl)lysine <=> [Dihydrolipoyllysine-residue acetyltransferase] S-acetyldihydrolipoyllysine + Thiamin diphosphate (R03270, EC 1.2.4.1). Catalysed by pyruvate dehydrogenase E1 component: aceE.
(3) [Dihydrolipoyllysine-residue acetyltransferase] S-acetyldihydrolipoyllysine => Acetyl-CoA + Enzyme N6-(dihydrolipoyl)lysine. Acetyl-CoA + Enzyme N6-(dihydrolipoyl)lysine <=> CoA + [Dihydrolipoyllysine-residue acetyltransferase] S-acetyldihydrolipoyllysine (R02569, EC 2.3.1.12). Catalysed by pyruvate dehydrogenase E2 component (dihydrolipoyllysine-residue acetyltransferase): aceF (AAZ33_03135).
Alternative to steps 1-3: Pyruvate => Acetyl-CoA. Pyruvate + CoA + NAD+ <=> Acetyl-CoA + CO2 + NADH + H+ (R00209, EC 1.2.1.104). Catalysed by pyruvate dehydrogenase E1 component: aceE; dihydrolipoyl dehydrogenase: lpdA (AAZ33_03140), AAZ33_18040; pyruvate dehydrogenase E2 component (dihydrolipoyllysine-residue acetyltransferase): aceF. Alternatively: 2 Reduced ferredoxin + Acetyl-CoA + CO2 + 2 H+ <=> 2 Oxidized ferredoxin + Pyruvate + CoA (R01196, EC 1.2.7.1). Catalysed by pyruvate-ferredoxin/flavodoxin oxidoreductase: nifJ (AAZ33_09115), nifJ (AAZ33_13220). Alternatively: Pyruvate + CoA + Oxidized flavodoxin <=> Acetyl-CoA + CO2 + Reduced flavodoxin (R10866, EC 1.2.8.1). Catalysed by pyruvate-ferredoxin/flavodoxin oxidoreductase: nifJ.
(4) Enzyme N6-(dihydrolipoyl)lysine <=> Enzyme N6-(lipoyl)lysine. Enzyme N6-(dihydrolipoyl)lysine + NAD+ <=> Enzyme N6-(lipoyl)lysine + NADH + H+ (R07618, EC 1.8.1.4). Catalysed by dihydrolipoyl dehydrogenase: lpdA, AAZ33_18040.

Reaction sequence 2
(1) Octanoyl-[acp] => [Lipoyl-carrier protein E2]-N6-octanoyl-L-lysine. Octanoyl-[acp] + Lipoyl-carrier protein E2 <=> [Lipoyl-carrier protein E2]-N6-octanoyl-L-lysine + Acyl-carrier protein (R12427, EC 2.3.1.181). Catalysed by lipoyl(octanoyl) transferase: lipB (AAZ33_14025).
(2) [Lipoyl-carrier protein E2]-N6-octanoyl-L-lysine => Enzyme N6-(dihydrolipoyl)lysine. [Lipoyl-carrier protein E2]-N6-octanoyl-L-lysine + [Fe-S] cluster scaffold protein carrying a [4Fe-4S]2+ cluster + 2 S-Adenosyl-L-methionine + 2 Reduced [2Fe-2S] ferredoxin + 8 H+ <=> Enzyme N6-(dihydrolipoyl)lysine + [Fe-S] cluster scaffold protein + 2 Hydrogen sulfide + 4 Fe2+ + 2 L-Methionine + 2 5'-Deoxyadenosine + 2 Oxidized [2Fe-2S] ferredoxin (R12423, EC 2.8.1.8). Catalysed by lipoyl synthase: lipA (AAZ33_14030).
(3) From the substrate of step 1: Octanoyl-[acp] => [Glycine cleavage system H]-N6-octanoyl-L-lysine. Octanoyl-[acp] + Glycine cleavage system H <=> [Glycine cleavage system H]-N6-octanoyl-L-lysine + Acyl-carrier protein (R12428, EC 2.3.1.181). Catalysed by lipoyl(octanoyl) transferase: lipB.
(4) [Glycine cleavage system H]-N6-octanoyl-L-lysine => Dihydrolipoylprotein. [Glycine cleavage system H]-N6-octanoyl-L-lysine + [Fe-S] cluster scaffold protein carrying a [4Fe-4S]2+ cluster + 2 S-Adenosyl-L-methionine + 2 Reduced [2Fe-2S] ferredoxin + 8 H+ <=> Dihydrolipoylprotein + [Fe-S] cluster scaffold protein + 2 Hydrogen sulfide + 4 Fe2+ + 2 L-Methionine + 2 5'-Deoxyadenosine + 2 Oxidized [2Fe-2S] ferredoxin (R12424, EC 2.8.1.8). Catalysed by lipoyl synthase: lipA.

Reaction sequence 3
(1) Glycine + Lipoylprotein <=> [Protein]-S8-aminomethyldihydrolipoyllysine + CO2 (R03425, EC 1.4.4.2). Catalysed by glycine cleavage system P protein (glycine dehydrogenase): gcvP (AAZ33_15615).
(2) [Protein]-S8-aminomethyldihydrolipoyllysine + Tetrahydrofolate <=> Dihydrolipoylprotein + 5,10-Methylenetetrahydrofolate + Ammonia (R04125, EC 2.1.2.10). Catalysed by glycine cleavage system T protein (aminomethyltransferase): gcvT (AAZ33_15625).
(3) Dihydrolipoylprotein <=> Lipoylprotein. Dihydrolipoylprotein + NAD+ <=> Lipoylprotein + NADH + H+ (R03815, EC 1.8.1.4). Catalysed by dihydrolipoyl dehydrogenase: lpdA, AAZ33_18040.
(4) From the substrate of step 2: Glycine + Tetrahydrofolate => Ammonia + 5,10-Methylenetetrahydrofolate. Glycine + Tetrahydrofolate + NAD+ <=> 5,10-Methylenetetrahydrofolate + Ammonia + CO2 + NADH + H+ (R01221, EC 1.4.1.27). Catalysed by glycine cleavage system P protein (glycine dehydrogenase): gcvP; dihydrolipoyl dehydrogenase: lpdA, AAZ33_18040; glycine cleavage system T protein (aminomethyltransferase): gcvT; glycine cleavage system H protein: gcvH (AAZ33_15620).

Further reactions
2-Oxoglutarate + Thiamin diphosphate => 3-Carboxy-1-hydroxypropyl-ThPP. 2-Oxoglutarate + Thiamin diphosphate <=> 3-Carboxy-1-hydroxypropyl-ThPP + CO2 (R00621, EC 1.2.4.2). Catalysed by 2-oxoglutarate dehydrogenase E1 component: sucA (AAZ33_13665).
3-Carboxy-1-hydroxypropyl-ThPP + Enzyme N6-(lipoyl)lysine <=> [Dihydrolipoyllysine-residue succinyltransferase] S-succinyldihydrolipoyllysine + Thiamin diphosphate (R03316, EC 1.2.4.2). Catalysed by 2-oxoglutarate dehydrogenase E1 component: sucA.
[Dihydrolipoyllysine-residue succinyltransferase] S-glutaryldihydrolipoyllysine => Enzyme N6-(dihydrolipoyl)lysine + Glutaryl-CoA. Glutaryl-CoA + Enzyme N6-(dihydrolipoyl)lysine <=> CoA + [Dihydrolipoyllysine-residue succinyltransferase] S-glutaryldihydrolipoyllysine (R02571, EC 2.3.1.61). Catalysed by 2-oxoglutarate dehydrogenase E2 component (dihydrolipoamide succinyltransferase): odhB (AAZ33_13660).
[Dihydrolipoyllysine-residue succinyltransferase] S-succinyldihydrolipoyllysine => Succinyl-CoA + Enzyme N6-(dihydrolipoyl)lysine. Succinyl-CoA + Enzyme N6-(dihydrolipoyl)lysine <=> CoA + [Dihydrolipoyllysine-residue succinyltransferase] S-succinyldihydrolipoyllysine (R02570, EC 2.3.1.61). Catalysed by 2-oxoglutarate dehydrogenase E2 component (dihydrolipoamide succinyltransferase): odhB.
(R)-Lipoate => Lipoyl-AMP. ATP + (R)-Lipoate <=> Diphosphate + Lipoyl-AMP (R07770, EC 6.3.1.20). Catalysed by lipoate---protein ligase: AAZ33_09230.
Octanoic acid => [Lipoyl-carrier protein E2]-N6-octanoyl-L-lysine. ATP + Octanoic acid + Lipoyl-carrier protein E2 <=> [Lipoyl-carrier protein E2]-N6-octanoyl-L-lysine + AMP + Diphosphate (R12429, EC 6.3.1.20). Catalysed by lipoate---protein ligase: AAZ33_09230.
(R)-Lipoate => Lipoylprotein. ATP + (R)-Lipoate + Glycine cleavage system H <=> Lipoylprotein + AMP + Diphosphate (R12433, EC 6.3.1.20). Catalysed by lipoate---protein ligase: AAZ33_09230.
Dihydrolipoate => Dihydrolipoyl-AMP. ATP + Dihydrolipoate <=> Dihydrolipoyl-AMP + Diphosphate (R12434). Catalysed by lipoate---protein ligase: AAZ33_09230.
(R)-Lipoate => Enzyme N6-(lipoyl)lysine. ATP + (R)-Lipoate + Lipoyl-carrier protein E2 <=> Enzyme N6-(lipoyl)lysine + AMP + Diphosphate (R12449, EC 6.3.1.20). Catalysed by lipoate---protein ligase: AAZ33_09230.

Name of this pathway: Lipoic acid metabolism - Edwardsiella sp. LADL05-105
KEGG pathway edl00785
Class: Metabolism > Metabolism of cofactors and vitamins

Modules complete in this genome
Glycine cleavage system (M00621)
Pyruvate oxidation, pyruvate => acetyl-CoA (M00307)
Lipoic acid biosynthesis, plants and bacteria, octanoyl-ACP => dihydrolipoyl-E2/H (M00881)
